One subsystem of Chaetoceros_gracilis_photo (zimmermann-kogadeeva-group/Practical_Metabolic_modelling), a genome-scale metabolic model of Chaetoceros neogracilis: 4 reactions and 8 genes.
The model file names no subsystems; reactions are grouped by the subsystem or pathway that their identifiers have in BiGG, VMH, KEGG or MetaCyc, so a group may be only a fragment of its pathway.

- 2-Hydroxyglutarate + FAD, oxidized -> 2-Oxoglutarate + FADH2, reduced in the cytosol. Hydroxyglutarate dehydrogenase, ferrocytochrome c dependent, encoded by g6644_t1.
- 2-Hydroxyglutarate + NAD+ <-> 2-Oxoglutarate + H+ + NADH in the cytosol. alpha ketoglutarate reductase; NAD dependent, encoded by g2410_t1 or g2411_t1.
- Butanal + H+ + NADH -> Butanol + NAD+ in the cytosol. Butanol synthase (EC 1.1.1, 1.1.1.-), encoded by g1270_t1 or g4226_t1 or g5860_t1 or g8756_t1 or g9422_t1.
- Butanal + H+ + NADPH -> Butanol + NADP+ in the cytosol. Butanol synthase (NADPH) (EC 1.1.1, 1.1.1.-, 1.1.1.1), encoded by g5860_t1.

Genes: g6644_t1, g2410_t1, g2411_t1, g1270_t1, g4226_t1, g5860_t1, g8756_t1, g9422_t1

Subsystem: Butanoate metabolism